A KEGG organism pathway
Organism: Drosophila simulans (Eukaryotes > Animals > Insects > Diptera)
Derived from the reference map by orthology, which does not show that the pathway is active here.

Reaction sequence 1 (genes listed for only part of it)
1) 5-Phospho-alpha-D-ribose 1-diphosphate + L-Glutamine => 5-Phosphoribosylamine. 5-Phosphoribosylamine + Diphosphate + L-Glutamate <=> L-Glutamine + 5-Phospho-alpha-D-ribose 1-diphosphate + H2O (R01072, EC 2.4.2.14). Catalysed by amidophosphoribosyltransferase: Dsim_GD19452 (Dsimw501_GD19452), Dsim_GD13106 (Dsimw501_GD13106).
2) 5-Phosphoribosylamine => 5'-Phosphoribosylglycinamide. ATP + 5-Phosphoribosylamine + Glycine <=> ADP + Orthophosphate + 5'-Phosphoribosylglycinamide (R04144, EC 6.3.4.13). Catalysed by phosphoribosylamine--glycine ligase / phosphoribosylglycinamide formyltransferase / phosphoribosylformylglycinamidine cyclo-ligase: Dsim_GD22518 (Dsimw501_GD22518).
3) 5'-Phosphoribosylglycinamide => 5'-Phosphoribosyl-N-formylglycinamide. 10-Formyltetrahydrofolate + 5'-Phosphoribosylglycinamide <=> Tetrahydrofolate + 5'-Phosphoribosyl-N-formylglycinamide (R04325, EC 2.1.2.2). Catalysed by phosphoribosylamine--glycine ligase / phosphoribosylglycinamide formyltransferase / phosphoribosylformylglycinamidine cyclo-ligase: Dsim_GD22518.
4) 5'-Phosphoribosyl-N-formylglycinamide => 2-(Formamido)-N1-(5'-phosphoribosyl)acetamidine. ATP + 5'-Phosphoribosyl-N-formylglycinamide + L-Glutamine + H2O <=> ADP + Orthophosphate + 2-(Formamido)-N1-(5'-phosphoribosyl)acetamidine + L-Glutamate (R04463, EC 6.3.5.3). Catalysed by phosphoribosylformylglycinamidine synthase: Dsim_GD22605 (Dsimw501_GD22605).
5) 2-(Formamido)-N1-(5'-phosphoribosyl)acetamidine => Aminoimidazole ribotide. ATP + 2-(Formamido)-N1-(5'-phosphoribosyl)acetamidine <=> ADP + Orthophosphate + Aminoimidazole ribotide (R04208, EC 6.3.3.1). Catalysed by phosphoribosylamine--glycine ligase / phosphoribosylglycinamide formyltransferase / phosphoribosylformylglycinamidine cyclo-ligase: Dsim_GD22518.
6) Aminoimidazole ribotide => 5-Carboxyamino-1-(5-phospho-D-ribosyl)imidazole. Reaction R07404. No gene is listed for this step.
7) 5-Carboxyamino-1-(5-phospho-D-ribosyl)imidazole <=> 1-(5-Phospho-D-ribosyl)-5-amino-4-imidazolecarboxylate. Reaction R07405. No gene is listed for this step.
Alternative to steps 6-7: Aminoimidazole ribotide <=> 1-(5-Phospho-D-ribosyl)-5-amino-4-imidazolecarboxylate. 1-(5-Phospho-D-ribosyl)-5-amino-4-imidazolecarboxylate <=> Aminoimidazole ribotide + CO2 (R04209, EC 4.1.1.21). Catalysed by phosphoribosylaminoimidazole carboxylase / phosphoribosylaminoimidazole-succinocarboxamide synthase: Dsim_GD15919 (Dsimw501_GD15919), Dsim_GD23841 (Dsimw501_GD23841).
8) 1-(5-Phospho-D-ribosyl)-5-amino-4-imidazolecarboxylate <=> 1-(5'-Phosphoribosyl)-5-amino-4-(N-succinocarboxamide)-imidazole. ATP + 1-(5-Phospho-D-ribosyl)-5-amino-4-imidazolecarboxylate + L-Aspartate <=> ADP + Orthophosphate + 1-(5'-Phosphoribosyl)-5-amino-4-(N-succinocarboxamide)-imidazole (R04591, EC 6.3.2.6). Catalysed by phosphoribosylaminoimidazole carboxylase / phosphoribosylaminoimidazole-succinocarboxamide synthase: Dsim_GD15919, Dsim_GD23841.
9) 1-(5'-Phosphoribosyl)-5-amino-4-(N-succinocarboxamide)-imidazole <=> 1-(5'-Phosphoribosyl)-5-amino-4-imidazolecarboxamide. 1-(5'-Phosphoribosyl)-5-amino-4-(N-succinocarboxamide)-imidazole <=> Fumarate + 1-(5'-Phosphoribosyl)-5-amino-4-imidazolecarboxamide (R04559, EC 4.3.2.2). Catalysed by adenylosuccinate lyase: Dsim_GD20259 (Dsimw501_GD20259).
10) 1-(5'-Phosphoribosyl)-5-amino-4-imidazolecarboxamide => 1-(5'-Phosphoribosyl)-5-formamido-4-imidazolecarboxamide. 10-Formyltetrahydrofolate + 1-(5'-Phosphoribosyl)-5-amino-4-imidazolecarboxamide <=> Tetrahydrofolate + 1-(5'-Phosphoribosyl)-5-formamido-4-imidazolecarboxamide (R04560, EC 2.1.2.3). Catalysed by phosphoribosylaminoimidazolecarboxamide formyltransferase / IMP cyclohydrolase: Dsim_GD21142 (Dsimw501_GD21142).
11) 1-(5'-Phosphoribosyl)-5-formamido-4-imidazolecarboxamide <=> IMP. IMP + H2O <=> 1-(5'-Phosphoribosyl)-5-formamido-4-imidazolecarboxamide (R01127, EC 3.5.4.10). Catalysed by phosphoribosylaminoimidazolecarboxamide formyltransferase / IMP cyclohydrolase: Dsim_GD21142.

Reaction sequence 2
1) AMP => IMP. AMP + H2O <=> IMP + Ammonia (R00181, EC 3.5.4.6). Catalysed by AMP deaminase: Dsim_GD26780 (Dsimw501_GD26780).
2) IMP => Inosine. IMP + H2O <=> Inosine + Orthophosphate (R01126, EC 3.1.3.5). Catalysed by 5'-nucleotidase: Dsim_GD15638 (Dsimw501_GD15638), Dsim_GD10747 (Dsimw501_GD10747); 5'-nucleotidase: Dsim_GD11275 (Dsimw501_GD11275), Dsim_GD11273 (Dsimw501_GD11273), Dsim_GD11274 (Dsimw501_GD11274).
3) From the substrate of step 1: AMP => Adenosine. AMP + H2O <=> Adenosine + Orthophosphate (R00183, EC 3.1.3.5). Catalysed by 5'-nucleotidase: Dsim_GD15638, Dsim_GD10747; 5'-nucleotidase: Dsim_GD11275, Dsim_GD11273, Dsim_GD11274.
4) Adenosine => Inosine. Adenosine + H2O <=> Inosine + Ammonia (R01560, EC 3.5.4.4). Catalysed by adenosine deaminase CECR1: Dsim_GD25667 (Dsimw501_GD25667), Dsim_GD18924 (Dsimw501_GD18924), Dsim_GD20479 (Dsimw501_GD20479), Dsim_GD12382 (Dsimw501_GD12382), Dsim_GD12381 (Dsimw501_GD12381), Dsim_GD12380 (Dsimw501_GD12380).
5) Inosine <=> Hypoxanthine. Inosine + Orthophosphate <=> Hypoxanthine + alpha-D-Ribose 1-phosphate (R01863, EC 2.4.2.1). Catalysed by purine-nucleoside phosphorylase: Dsim_GD25021 (Dsimw501_GD25021), Dsim_GD13387 (Dsimw501_GD13387).
6) Hypoxanthine => Xanthine. Hypoxanthine + NAD+ + H2O <=> Xanthine + NADH + H+ (R01768, EC 1.17.1.4). Catalysed by xanthine dehydrogenase/oxidase: Dsim_GD20335 (Dsimw501_GD20335), Dsim_ry (Dsimw501_GD18875), Dsim_GD20336 (Dsimw501_GD20336), Dsim_GD20337 (Dsimw501_GD20337), Dsim_GD20338 (Dsimw501_GD20338). Alternatively: Hypoxanthine + Oxygen + H2O <=> Xanthine + Hydrogen peroxide (R01769, EC 1.17.3.2). Catalysed by xanthine dehydrogenase/oxidase: Dsim_GD20335, Dsim_ry, Dsim_GD20336, Dsim_GD20337, Dsim_GD20338.
7) Xanthine => Urate. Xanthine + NAD+ + H2O <=> Urate + NADH + H+ (R02103, EC 1.17.1.4). Catalysed by xanthine dehydrogenase/oxidase: Dsim_GD20335, Dsim_ry, Dsim_GD20336, Dsim_GD20337, Dsim_GD20338. Alternatively: Xanthine + H2O + Oxygen <=> Urate + Hydrogen peroxide (R02107, EC 1.17.3.2). Catalysed by xanthine dehydrogenase/oxidase: Dsim_GD20335, Dsim_ry, Dsim_GD20336, Dsim_GD20337, Dsim_GD20338.

Reaction sequence 3
1) IMP => N6-(1,2-Dicarboxyethyl)-AMP. GTP + IMP + L-Aspartate <=> GDP + Orthophosphate + N6-(1,2-Dicarboxyethyl)-AMP (R01135, EC 6.3.4.4). Catalysed by adenylosuccinate synthase: Dsim_GD20028 (Dsimw501_GD20028).
2) N6-(1,2-Dicarboxyethyl)-AMP => AMP. N6-(1,2-Dicarboxyethyl)-AMP <=> Fumarate + AMP (R01083, EC 4.3.2.2). Catalysed by adenylosuccinate lyase: Dsim_GD20259.
3) AMP <=> ADP. ATP + AMP <=> 2 ADP (R00127, EC 2.7.4.3). Catalysed by adenylate kinase: Dsim_GD11825 (Dsimw501_GD11825), Dsim_GD12739 (Dsimw501_GD12739), Dsim_GD12741 (Dsimw501_GD12741); adenylate kinase: Dsim_GD25830 (Dsimw501_GD25830). Alternatively: Nucleoside triphosphate + AMP <=> NDP + ADP (R00333, EC 2.7.4.10). Catalysed by nucleoside-triphosphate--adenylate kinase: Dsim_GD20690 (Dsimw501_GD20690).
4) ADP <=> ATP. ATP + NDP <=> ADP + Nucleoside triphosphate (R00331, EC 2.7.4.6). Catalysed by nucleoside-diphosphate kinase: Dsim_GD17175 (Dsimw501_GD17175), Dsim_GD16785 (Dsimw501_GD16785), Dsim_GD18638 (Dsimw501_GD18638), Dsim_GD16337 (Dsimw501_GD16337).

Reaction sequence 4
1) IMP => Xanthosine 5'-phosphate. IMP + NAD+ + H2O <=> Xanthosine 5'-phosphate + NADH + H+ (R01130, EC 1.1.1.205). Catalysed by IMP dehydrogenase: Dsim_GD16985 (Dsimw501_GD16985).
2) Xanthosine 5'-phosphate => GMP. ATP + Xanthosine 5'-phosphate + Ammonia <=> AMP + Diphosphate + GMP (R01230, EC 6.3.5.2). Catalysed by GMP synthase (glutamine-hydrolysing): Dsim_GD21646 (Dsimw501_GD21646). Alternatively: ATP + Xanthosine 5'-phosphate + L-Glutamine + H2O <=> AMP + Diphosphate + GMP + L-Glutamate (R01231, EC 6.3.5.2). Catalysed by GMP synthase (glutamine-hydrolysing): Dsim_GD21646.
3) GMP <=> GDP. ATP + GMP <=> ADP + GDP (R00332, EC 2.7.4.8). Catalysed by guanylate kinase: Dsim_GD14257 (Dsimw501_GD14257).
4) GDP <=> GTP. ATP + GDP <=> ADP + GTP (R00330, EC 2.7.4.6). Catalysed by nucleoside-diphosphate kinase: Dsim_GD17175, Dsim_GD16785, Dsim_GD18638, Dsim_GD16337.

Reaction sequence 5
1) GMP => Guanosine. GMP + H2O <=> Guanosine + Orthophosphate (R01227, EC 3.1.3.5). Catalysed by 5'-nucleotidase: Dsim_GD15638, Dsim_GD10747; 5'-nucleotidase: Dsim_GD11275, Dsim_GD11273, Dsim_GD11274.
2) Guanosine <=> Guanine. Guanosine + Orthophosphate <=> Guanine + alpha-D-Ribose 1-phosphate (R02147, EC 2.4.2.1). Catalysed by purine-nucleoside phosphorylase: Dsim_GD25021, Dsim_GD13387.
3) Guanine => Xanthine. Guanine + H2O <=> Xanthine + Ammonia (R01676, EC 3.5.4.3). Catalysed by guanine deaminase: Dsim_GD19697 (Dsimw501_GD19697).
4) Xanthine => Urate. Reaction R02103 (Dsim_GD20335, Dsim_ry, Dsim_GD20336, Dsim_GD20337, Dsim_GD20338), as in step 7 of reaction sequence 2. Alternatively: Reaction R02107 (Dsim_GD20335, Dsim_ry, Dsim_GD20336, Dsim_GD20337, Dsim_GD20338), as in step 7 of reaction sequence 2.

Reaction sequence 6
1) ADP => dADP. dADP + Thioredoxin disulfide + H2O <=> Thioredoxin + ADP (R02017, EC 1.17.4.1). Catalysed by ribonucleoside-diphosphate reductase subunit M1: Dsim_GD22272 (Dsimw501_GD22272); ribonucleoside-diphosphate reductase subunit M2: Dsim_GD25870 (Dsimw501_GD25870).
2) dADP <=> dATP. ATP + dADP <=> ADP + dATP (R01137, EC 2.7.4.6). Catalysed by nucleoside-diphosphate kinase: Dsim_GD17175, Dsim_GD16785, Dsim_GD18638, Dsim_GD16337.
3) New starting compound: GDP => dGDP. dGDP + Thioredoxin disulfide + H2O <=> GDP + Thioredoxin (R02019, EC 1.17.4.1). Catalysed by ribonucleoside-diphosphate reductase subunit M1: Dsim_GD22272; ribonucleoside-diphosphate reductase subunit M2: Dsim_GD25870.
4) dGDP <=> dGTP. ATP + dGDP <=> ADP + dGTP (R01857, EC 2.7.4.6). Catalysed by nucleoside-diphosphate kinase: Dsim_GD17175, Dsim_GD16785, Dsim_GD18638, Dsim_GD16337.
5) New starting compound: CDP => dCDP. dCDP + Thioredoxin disulfide + H2O <=> Thioredoxin + CDP (R02024, EC 1.17.4.1). Catalysed by ribonucleoside-diphosphate reductase subunit M1: Dsim_GD22272; ribonucleoside-diphosphate reductase subunit M2: Dsim_GD25870.
6) dCDP => dCTP. ATP + dCDP <=> ADP + dCTP (R02326, EC 2.7.4.6). Catalysed by nucleoside-diphosphate kinase: Dsim_GD17175, Dsim_GD16785, Dsim_GD18638, Dsim_GD16337.
7) New starting compound: UDP => dUDP. dUDP + Thioredoxin disulfide + H2O <=> Thioredoxin + UDP (R02018, EC 1.17.4.1). Catalysed by ribonucleoside-diphosphate reductase subunit M1: Dsim_GD22272; ribonucleoside-diphosphate reductase subunit M2: Dsim_GD25870.
8) dUDP => dUTP. ATP + dUDP <=> ADP + dUTP (R02331, EC 2.7.4.6). Catalysed by nucleoside-diphosphate kinase: Dsim_GD17175, Dsim_GD16785, Dsim_GD18638, Dsim_GD16337.

Reaction sequence 7 (genes listed for only part of it)
1) Xanthine => Urate. Reaction R02103 (Dsim_GD20335, Dsim_ry, Dsim_GD20336, Dsim_GD20337, Dsim_GD20338), as in step 7 of reaction sequence 2. Alternatively: Reaction R02107 (Dsim_GD20335, Dsim_ry, Dsim_GD20336, Dsim_GD20337, Dsim_GD20338), as in step 7 of reaction sequence 2.
2) Urate => 5-Hydroxyisourate. Urate + Oxygen + H2O <=> 5-Hydroxyisourate + Hydrogen peroxide (R02106, EC 1.7.3.3). Catalysed by urate oxidase: Dsim_GD23486 (Dsimw501_GD23486).
3) 5-Hydroxyisourate => 5-Hydroxy-2-oxo-4-ureido-2,5-dihydro-1H-imidazole-5-carboxylate. 5-Hydroxyisourate + H2O <=> 5-Hydroxy-2-oxo-4-ureido-2,5-dihydro-1H-imidazole-5-carboxylate (R06601, EC 3.5.2.17). Catalysed by 5-hydroxyisourate hydrolase: Dsim_GD28490 (Dsimw501_GD28490).
4) 5-Hydroxy-2-oxo-4-ureido-2,5-dihydro-1H-imidazole-5-carboxylate => (S)-Allantoin. Reaction R06604. No gene is listed for this step.
5) (S)-Allantoin <=> Allantoate. (S)-Allantoin + H2O <=> Allantoate (R02425, EC 3.5.2.5). Catalysed by allantoinase: Dsim_GD17391 (Dsimw501_GD17391).
6) Allantoate <=> Urea. Reaction R02422. No gene is listed for this step.

Further reactions
D-Ribose 5-phosphate => 5-Phospho-alpha-D-ribose 1-diphosphate. ATP + D-Ribose 5-phosphate <=> AMP + 5-Phospho-alpha-D-ribose 1-diphosphate (R01049, EC 2.7.6.1). Catalysed by ribose-phosphate pyrophosphokinase: Dsim_GD12902 (Dsimw501_GD12902).
1-(5'-Phosphoribosyl)-5-amino-4-imidazolecarboxamide <=> 5-Amino-4-imidazolecarboxyamide. 1-(5'-Phosphoribosyl)-5-amino-4-imidazolecarboxamide + Diphosphate <=> 5-Amino-4-imidazolecarboxyamide + 5-Phospho-alpha-D-ribose 1-diphosphate (R04378, EC 2.4.2.7). Catalysed by adenine phosphoribosyltransferase: Dsim_GD13427 (Dsimw501_GD13427).
Adenine <=> Deoxyadenosine. Deoxyadenosine + Orthophosphate <=> Adenine + 2-Deoxy-D-ribose 1-phosphate (R02557, EC 2.4.2.1). Catalysed by purine-nucleoside phosphorylase: Dsim_GD25021, Dsim_GD13387.
Deoxyadenosine => dAMP. ATP + Deoxyadenosine <=> ADP + dAMP (R02089, EC 2.7.1.145). Catalysed by deoxynucleoside kinase: Dsim_GD19261 (Dsimw501_GD19261).
dAMP <=> dADP. ATP + dAMP <=> ADP + dADP (R01547, EC 2.7.4.3). Catalysed by adenylate kinase: Dsim_GD11825, Dsim_GD12739, Dsim_GD12741; adenylate kinase: Dsim_GD25830.
dAMP <=> Deoxyadenosine. dAMP + H2O <=> Deoxyadenosine + Orthophosphate (R02088, EC 3.1.3.5, 3.1.3.89). Catalysed by 5'-nucleotidase: Dsim_GD15638, Dsim_GD10747; 5'-deoxynucleotidase: Dsim_GD23421 (Dsimw501_GD23421); 5'-nucleotidase: Dsim_GD11275, Dsim_GD11273, Dsim_GD11274.
Deoxyadenosine => Deoxyinosine. Deoxyadenosine + H2O <=> Deoxyinosine + Ammonia (R02556, EC 3.5.4.4). Catalysed by adenosine deaminase CECR1: Dsim_GD25667, Dsim_GD18924, Dsim_GD20479, Dsim_GD12382, Dsim_GD12381, Dsim_GD12380.
Deoxyinosine <=> Hypoxanthine. Deoxyinosine + Orthophosphate <=> Hypoxanthine + 2-Deoxy-D-ribose 1-phosphate (R02748, EC 2.4.2.1). Catalysed by purine-nucleoside phosphorylase: Dsim_GD25021, Dsim_GD13387.
Adenine => 8-Hydroxyadenine. Adenine + NAD+ + H2O <=> 8-Hydroxyadenine + NADH + H+ (R12987, EC 1.17.1.4). Catalysed by xanthine dehydrogenase/oxidase: Dsim_GD20335, Dsim_ry, Dsim_GD20336, Dsim_GD20337, Dsim_GD20338.
8-Hydroxyadenine => 2,8-Dihydroxyadenine. 8-Hydroxyadenine + NAD+ + H2O <=> 2,8-Dihydroxyadenine + NADH + H+ (R12988, EC 1.17.1.4). Catalysed by xanthine dehydrogenase/oxidase: Dsim_GD20335, Dsim_ry, Dsim_GD20336, Dsim_GD20337, Dsim_GD20338.
8-Hydroxyadenine => 2,8-Dihydroxyadenine. 8-Hydroxyadenine + H2O + Oxygen <=> 2,8-Dihydroxyadenine + Hydrogen peroxide (R12990, EC 1.17.3.2). Catalysed by xanthine dehydrogenase/oxidase: Dsim_GD20335, Dsim_ry, Dsim_GD20336, Dsim_GD20337, Dsim_GD20338.
Adenine => 8-Hydroxyadenine. Adenine + H2O + Oxygen <=> 8-Hydroxyadenine + Hydrogen peroxide (R12989, EC 1.17.3.2). Catalysed by xanthine dehydrogenase/oxidase: Dsim_GD20335, Dsim_ry, Dsim_GD20336, Dsim_GD20337, Dsim_GD20338.
AMP <=> Adenine. AMP + Diphosphate <=> Adenine + 5-Phospho-alpha-D-ribose 1-diphosphate (R00190, EC 2.4.2.7). Catalysed by adenine phosphoribosyltransferase: Dsim_GD13427.
Adenosine <=> AMP. ATP + Adenosine <=> ADP + AMP (R00185, EC 2.7.1.20). Catalysed by adenosine kinase: Dsim_GD10267 (Dsimw501_GD10267), Dsim_GD18802 (Dsimw501_GD18802), Dsim_GD12680 (Dsimw501_GD12680).
Adenosine <=> Adenine. Adenosine + Orthophosphate <=> Adenine + alpha-D-Ribose 1-phosphate (R01561, EC 2.4.2.1). Catalysed by purine-nucleoside phosphorylase: Dsim_GD25021, Dsim_GD13387.
Xanthosine 5'-phosphate => Xanthosine. Xanthosine 5'-phosphate + H2O <=> Xanthosine + Orthophosphate (R02719, EC 3.1.3.5). Catalysed by 5'-nucleotidase: Dsim_GD15638, Dsim_GD10747; 5'-nucleotidase: Dsim_GD11275, Dsim_GD11273, Dsim_GD11274.
Xanthosine <=> Xanthine. Xanthosine + Orthophosphate <=> Xanthine + alpha-D-Ribose 1-phosphate (R02297, EC 2.4.2.1). Catalysed by purine-nucleoside phosphorylase: Dsim_GD25021, Dsim_GD13387.
P1,P4-Bis(5'-adenosyl)tetraphosphate => ATP. P1,P4-Bis(5'-adenosyl)tetraphosphate + H2O <=> ATP + AMP (R00184, EC 3.6.1.17). Catalysed by bis(5'-nucleosidyl)-tetraphosphatase: Dsim_GD11976 (Dsimw501_GD11976).
ATP => ADP. ATP + H2O <=> ADP + Orthophosphate (R00086, EC 3.6.1.15). Catalysed by nucleoside-triphosphatase: Dsim_GD12145 (Dsimw501_GD12145).
ATP => 3',5'-Cyclic AMP. ATP <=> 3',5'-Cyclic AMP + Diphosphate (R00089, EC 4.6.1.1). Catalysed by adenylate cyclase: Dsim_GD23856 (Dsimw501_GD23856), Dsim_GD23854 (Dsimw501_GD23854), Dsim_GD23855 (Dsimw501_GD23855), Dsim_GD13671 (Dsimw501_GD13671), Dsim_GD13672 (Dsimw501_GD13672), Dsim_GD13673 (Dsimw501_GD13673), Dsim_GD23858 (Dsimw501_GD23858); adenylate cyclase 1: Dsim_rut (Dsimw501_GD15838); adenylate cyclase 2: Dsim_GD14841 (Dsimw501_GD14841); adenylate cyclase 3: Dsim_GD29214 (Dsimw501_GD29214); adenylate cyclase 8: Dsim_GD12142 (Dsimw501_GD12142); adenylate cyclase 9: Dsim_GD27717 (Dsimw501_GD27717).
3',5'-Cyclic AMP => AMP. 3',5'-Cyclic AMP + H2O <=> AMP (R00191, EC 3.1.4.17, 3.1.4.53). Catalysed by cAMP-specific phosphodiesterase 4: Dsim_GD16638 (Dsimw501_GD16638); dual 3',5'-cyclic-AMP and -GMP phosphodiesterase 11: Dsim_GD21829 (Dsimw501_GD21829); calcium/calmodulin-dependent 3',5'-cyclic nucleotide phosphodiesterase: Dsim_GD22155 (Dsimw501_GD22155); high affinity cAMP-specific and IBMX-insensitive 3',5'-cyclic phosphodiesterase 8: Dsim_GD11781 (Dsimw501_GD11781).
GDP => GMP. GDP + H2O <=> GMP + Orthophosphate (R00328, EC 3.6.1.6). Catalysed by ectonucleoside triphosphate diphosphohydrolase 5/6: Dsim_GD22791 (Dsimw501_GD22791); soluble calcium-activated nucleotidase 1: Dsim_GD18755 (Dsimw501_GD18755).
dGTP => dGMP. dGTP + H2O <=> dGMP + Diphosphate (R01855, EC 3.6.1.-). Catalysed by XTP/dITP diphosphohydrolase: Dsim_GD22671 (Dsimw501_GD22671).
dGMP <=> Deoxyguanosine. dGMP + H2O <=> Deoxyguanosine + Orthophosphate (R01968, EC 3.1.3.5, 3.1.3.89). Catalysed by 5'-nucleotidase: Dsim_GD15638, Dsim_GD10747; 5'-deoxynucleotidase: Dsim_GD23421; 5'-nucleotidase: Dsim_GD11275, Dsim_GD11273, Dsim_GD11274.
Deoxyguanosine <=> dGMP. ATP + Deoxyguanosine <=> ADP + dGMP (R01967, EC 2.7.1.145). Catalysed by deoxynucleoside kinase: Dsim_GD19261.
dGMP <=> dGDP. ATP + dGMP <=> ADP + dGDP (R02090, EC 2.7.4.8). Catalysed by guanylate kinase: Dsim_GD14257.
N6-Succino-2-amino-2'-deoxyadenylate => dZMP. N6-Succino-2-amino-2'-deoxyadenylate <=> dZMP + Fumarate (R12851, EC 4.3.2.2). Catalysed by adenylosuccinate lyase: Dsim_GD20259.
dZMP => dZDP. dZMP + ATP <=> dZDP + ADP (R12852, EC 2.7.4.8). Catalysed by guanylate kinase: Dsim_GD14257.
dZDP => dZTP. dZDP + ATP <=> dZTP + ADP (R12853, EC 2.7.4.6). Catalysed by nucleoside-diphosphate kinase: Dsim_GD17175, Dsim_GD16785, Dsim_GD18638, Dsim_GD16337.
Deoxyguanosine <=> Guanine. Deoxyguanosine + Orthophosphate <=> Guanine + 2-Deoxy-D-ribose 1-phosphate (R01969, EC 2.4.2.1). Catalysed by purine-nucleoside phosphorylase: Dsim_GD25021, Dsim_GD13387.
Guanosine 3'-diphosphate 5'-triphosphate <=> Guanosine 3',5'-bis(diphosphate). Guanosine 3'-diphosphate 5'-triphosphate + H2O <=> Guanosine 3',5'-bis(diphosphate) + Orthophosphate (R03409, EC 3.6.1.11). Catalysed by exopolyphosphatase: Dsim_GD16595 (Dsimw501_GD16595).
Guanosine 3',5'-bis(diphosphate) <=> GDP. Guanosine 3',5'-bis(diphosphate) + H2O <=> GDP + Diphosphate (R00336, EC 3.1.7.2). Catalysed by guanosine-3',5'-bis(diphosphate) 3'-pyrophosphohydrolase: Dsim_GD17928 (Dsimw501_GD17928).
GTP => 3',5'-Cyclic GMP. GTP <=> 3',5'-Cyclic GMP + Diphosphate (R00434, EC 4.6.1.1, 4.6.1.2). Catalysed by adenylate cyclase: Dsim_GD23856, Dsim_GD23854, Dsim_GD23855, Dsim_GD13671, Dsim_GD13672, Dsim_GD13673, Dsim_GD23858; guanylate cyclase, other: Dsim_GD18990 (Dsimw501_GD18990), Dsim_GD19104 (Dsimw501_GD19104), Dsim_GD19105 (Dsimw501_GD19105), Dsim_GD22188 (Dsimw501_GD22188), Dsim_GD12253 (Dsimw501_GD12253), Dsim_GD14452 (Dsimw501_GD14452); adenylate cyclase 1: Dsim_rut; adenylate cyclase 2: Dsim_GD14841; adenylate cyclase 3: Dsim_GD29214; adenylate cyclase 8: Dsim_GD12142; adenylate cyclase 9: Dsim_GD27717; guanylate cyclase soluble subunit alpha: Dsim_GD21450 (Dsimw501_GD21450); guanylate cyclase soluble subunit beta: Dsim_GD21561 (Dsimw501_GD21561); guanylate cyclase 2F: Dsim_GD19673 (Dsimw501_GD19673); atrial natriuretic peptide receptor 1: Dsim_GD20320 (Dsimw501_GD20320), Dsim_GD25238 (Dsimw501_GD25238).
3',5'-Cyclic GMP => GMP. 3',5'-Cyclic GMP + H2O <=> GMP (R01234, EC 3.1.4.17, 3.1.4.35). Catalysed by dual 3',5'-cyclic-AMP and -GMP phosphodiesterase 11: Dsim_GD21829; calcium/calmodulin-dependent 3',5'-cyclic nucleotide phosphodiesterase: Dsim_GD22155; retinal rod rhodopsin-sensitive cGMP 3',5'-cyclic phosphodiesterase subunit delta: Dsim_GD22388 (Dsimw501_GD22388); high affinity cGMP-specific 3',5'-cyclic phosphodiesterase 9: Dsim_GD15869 (Dsimw501_GD15869); cGMP-specific 3',5'-cyclic phosphodiesterase, invertebrate: Dsim_GD20415 (Dsimw501_GD20415).
GTP => P1,P4-Bis(5'-guanosyl) tetraphosphate. P1,P4-Bis(5'-guanosyl) tetraphosphate + H2O <=> GTP + GMP (R01232, EC 3.6.1.17). Catalysed by bis(5'-nucleosidyl)-tetraphosphatase: Dsim_GD11976.
IDP <=> ITP. ATP + IDP <=> ADP + ITP (R00722, EC 2.7.4.6). Catalysed by nucleoside-diphosphate kinase: Dsim_GD17175, Dsim_GD16785, Dsim_GD18638, Dsim_GD16337.
ITP => IMP. ITP + H2O <=> IMP + Diphosphate (R00720, EC 3.6.1.66). Catalysed by XTP/dITP diphosphohydrolase: Dsim_GD22671.
IDP => IMP. IDP + H2O <=> IMP + Orthophosphate (R00961, EC 3.6.1.6). Catalysed by ectonucleoside triphosphate diphosphohydrolase 5/6: Dsim_GD22791; soluble calcium-activated nucleotidase 1: Dsim_GD18755.
ADP-ribose => D-Ribose 5-phosphate. ADP-ribose + H2O <=> AMP + D-Ribose 5-phosphate (R01054, EC 3.6.1.13). Catalysed by ADP-ribose diphosphatase: Dsim_GD12456 (Dsimw501_GD12456).
alpha-D-Ribose 1-phosphate <=> D-Ribose 5-phosphate (R01057, EC 5.4.2.2, 5.4.2.7). Catalysed by phosphoglucomutase: Dsim_GD10104 (Dsimw501_GD10104), Dsim_GD27676 (Dsimw501_GD27676); phosphoglucomutase / phosphopentomutase: Dsim_GD25655 (Dsimw501_GD25655).
P1,P4-Bis(5'-xanthosyl) tetraphosphate => XTP. P1,P4-Bis(5'-xanthosyl) tetraphosphate + H2O <=> XTP + Xanthosine 5'-phosphate (R02805, EC 3.6.1.17). Catalysed by bis(5'-nucleosidyl)-tetraphosphatase: Dsim_GD11976.
XTP => Xanthosine 5'-phosphate. XTP + H2O <=> Xanthosine 5'-phosphate + Diphosphate (R02720, EC 3.6.1.66). Catalysed by XTP/dITP diphosphohydrolase: Dsim_GD22671.
dIDP <=> dITP. ATP + dIDP <=> ADP + dITP (R03530, EC 2.7.4.6). Catalysed by nucleoside-diphosphate kinase: Dsim_GD17175, Dsim_GD16785, Dsim_GD18638, Dsim_GD16337.
dITP => 2'-Deoxyinosine 5'-phosphate. dITP + H2O <=> 2'-Deoxyinosine 5'-phosphate + Diphosphate (R03531, EC 3.6.1.66). Catalysed by XTP/dITP diphosphohydrolase: Dsim_GD22671.
Sulfate => Adenylyl sulfate. ATP + Sulfate <=> Diphosphate + Adenylyl sulfate (R00529, EC 2.7.7.4). Catalysed by 3'-phosphoadenosine 5'-phosphosulfate synthase: Dsim_GD14833 (Dsimw501_GD14833).
Adenylyl sulfate => 3'-Phosphoadenylyl sulfate. ATP + Adenylyl sulfate <=> ADP + 3'-Phosphoadenylyl sulfate (R00509, EC 2.7.1.25). Catalysed by 3'-phosphoadenosine 5'-phosphosulfate synthase: Dsim_GD14833.

Compounds on the reference map, across all species
ATP; ADP; CO2; Ammonia; AMP; GDP; Glycine; DNA; GTP; RNA; Glyoxylate; 3'-Phosphoadenylyl sulfate; Adenosine 3',5'-bisphosphate; Sulfate; L-Glutamine; ITP; Urea; IDP; D-Ribose 5-phosphate; 5-Phospho-alpha-D-ribose 1-diphosphate; IMP; dATP; GMP; Adenine; Carbamoyl phosphate; dADP; Oxalate; Adenosine; Adenylyl sulfate; Guanine; Hypoxanthine; dGTP; HCO3-; Inosine; ADP-ribose; Deoxyguanosine; dAMP; dGDP; dGMP; Urate; Xanthine; Guanosine; Allantoate; Deoxyadenosine; 3',5'-Cyclic AMP; (S)-Ureidoglycolate; alpha-D-Ribose 1-phosphate; Xanthosine 5'-phosphate; XTP; Oxalureate; 3',5'-Cyclic GMP; Guanosine 3',5'-bis(diphosphate); P1,P4-Bis(5'-adenosyl)tetraphosphate; P1,P4-Bis(5'-guanosyl) tetraphosphate; dIDP; dITP; 3'-AMP; Oxamate; Xanthosine; (S)-Ureidoglycine; (R)(-)-Allantoin; (S)-Allantoin; 2',3'-Cyclic AMP; N-Formiminoglycine; 5-Phosphoribosylamine; Aminoimidazole ribotide; Adenosine tetraphosphate; Inosine 5'-tetraphosphate; N6-(1,2-Dicarboxyethyl)-AMP; 5'-Phosphoribosylglycinamide; 5-Amino-4-imidazolecarboxyamide; 5'-Phosphoribosyl-N-formylglycinamide; P1,P4-Bis(5'-xanthosyl) tetraphosphate; Guanosine 3'-diphosphate 5'-triphosphate; 2-(Formamido)-N1-(5'-phosphoribosyl)acetamidine; 1-(5'-Phosphoribosyl)-5-amino-4-imidazolecarboxamide; 1-(5'-Phosphoribosyl)-5-formamido-4-imidazolecarboxamide; 1-(5-Phospho-D-ribosyl)-5-amino-4-imidazolecarboxylate; 1-(5'-Phosphoribosyl)-5-amino-4-(N-succinocarboxamide)-imidazole; 5-Aminoimidazole; Deoxyinosine; Urate-3-ribonucleoside; 5-Ureido-4-imidazole carboxylate; 5-Amino-4-imidazole carboxylate; Acetyl adenylate; Guanosine 3'-phosphate; 2',3'-Cyclic GMP; Imidazolone; 2'-Deoxyinosine 5'-phosphate; P1,P3-Bis(5'-adenosyl) triphosphate; 5'-Benzoylphosphoadenosine; 5'-Butyrylphosphoinosine; 5-Hydroxyisourate; 5-Hydroxy-2-oxo-4-ureido-2,5-dihydro-1H-imidazole-5-carboxylate; 5-Carboxyamino-1-(5-phospho-D-ribosyl)imidazole; N6-Succino-2-amino-2'-deoxyadenylate; dZMP; dZDP; dZTP; 8-Hydroxyadenine; 2,8-Dihydroxyadenine

Name of this pathway: Purine metabolism - Drosophila simulans
KEGG pathway dsi00230
Class: Metabolism > Nucleotide metabolism

Modules complete in this genome
De novo purine biosynthesis, PRPP + glutamine => IMP (M00048)
Adenine ribonucleotide biosynthesis, IMP => ADP,ATP (M00049)
Guanine ribonucleotide biosynthesis, IMP => GDP,GTP (M00050)
Deoxyribonucleotide biosynthesis, ADP/GDP/CDP/UDP => dATP/dGTP/dCTP/dUTP (M00053)
PRPP biosynthesis, ribose-5P => PRPP (M00005)
Guanine ribonucleotide degradation, GMP => Urate (M00959)
Adenine ribonucleotide degradation, AMP => Urate (M00958)

Related pathways
Pentose phosphate pathway; Arginine biosynthesis; Alanine, aspartate and glutamate metabolism; Glycine, serine and threonine metabolism; Histidine metabolism; Glyoxylate and dicarboxylate metabolism; Thiamine metabolism; Riboflavin metabolism; Folate biosynthesis
